Pentose phosphate pathway in Caenibius tardaugens NBRC 16725

Class: Carbohydrate degradation. Proteins placed by automatic annotation (unreviewed entries).

Sub-pathway: D-glyceraldehyde 3-phosphate and beta-D-fructose 6-phosphate from D-ribose 5-phosphate and D-xylulose 5-phosphate (non-oxidative stage)
Step 2 of 3: transaldolase (EC 2.2.1.2). Genes: tal (NT2_02_01800, U2ZZZ2)
  D-sedoheptulose 7-phosphate + D-glyceraldehyde 3-phosphate = D-erythrose 4-phosphate + beta-D-fructose 6-phosphate [RHEA:17053]

Sub-pathway: D-ribulose 5-phosphate from D-glucose 6-phosphate (oxidative stage)
Step 1 of 3: glucose-6-phosphate dehydrogenase (NADP(+)) (EC 1.1.1.49); glucose-6-phosphate dehydrogenase [NAD(P)(+)] (EC 1.1.1.363). Genes: zwf (NT2_05_02680, U3A3N6)
  D-glucose 6-phosphate + NADP(+) = 6-phospho-D-glucono-1,5-lactone + NADPH + H(+) [RHEA:15841]
